A KEGG organism pathway
Organism: Campylobacter novaezeelandiae (Prokaryotes > Bacteria > Campylobacterota > Campylobacter)
Projected from a reference pathway through KEGG orthologs, so not all of it need apply to this organism.
Only part of this genome's gene assignments is listed here.

Reactions
- UDP-N-acetyl-alpha-D-glucosamine => UDP-N-acetyl-3-(1-carboxyvinyl)-D-glucosamine. Phosphoenolpyruvate + UDP-N-acetyl-alpha-D-glucosamine <=> UDP-N-acetyl-3-(1-carboxyvinyl)-D-glucosamine + Orthophosphate (R00660, EC 2.5.1.7). Catalysed by UDP-N-acetylglucosamine 1-carboxyvinyltransferase: murA (CNZW441b_0748).
- UDP-N-acetyl-3-(1-carboxyvinyl)-D-glucosamine => UDP-N-acetylmuramate. UDP-N-acetylmuramate + NAD+ <=> UDP-N-acetyl-3-(1-carboxyvinyl)-D-glucosamine + NADH + H+ (R03191, EC 1.3.1.98). Catalysed by UDP-N-acetylmuramate dehydrogenase: murB (CNZW441b_0085).
- UDP-N-acetylmuramate => UDP-N-acetylmuramoyl-L-alanine. ATP + UDP-N-acetylmuramate + L-Alanine <=> ADP + Orthophosphate + UDP-N-acetylmuramoyl-L-alanine (R03193, EC 6.3.2.8). Catalysed by UDP-N-acetylmuramate--alanine ligase: murC (CNZW441b_1041).
- UDP-N-acetylmuramoyl-L-alanine => UDP-N-acetylmuramoyl-L-alanyl-D-glutamate. ATP + UDP-N-acetylmuramoyl-L-alanine + D-Glutamate <=> ADP + Orthophosphate + UDP-N-acetylmuramoyl-L-alanyl-D-glutamate (R02783, EC 6.3.2.9). Catalysed by UDP-N-acetylmuramoylalanine--D-glutamate ligase: murD (CNZW441b_0474).
- UDP-N-acetylmuramoyl-L-alanyl-gamma-D-glutamyl-L-lysine + D-Alanyl-D-alanine => UDPMurNAc(oyl-L-Ala-D-gamma-Glu-L-Lys-D-Ala-D-Ala). ATP + UDP-N-acetylmuramoyl-L-alanyl-gamma-D-glutamyl-L-lysine + D-Alanyl-D-alanine <=> ADP + Orthophosphate + UDPMurNAc(oyl-L-Ala-D-gamma-Glu-L-Lys-D-Ala-D-Ala) (R04573, EC 6.3.2.10). Catalysed by UDP-N-acetylmuramoyl-tripeptide--D-alanyl-D-alanine ligase: murF (CNZW441b_0697).
- UDPMurNAc(oyl-L-Ala-D-gamma-Glu-L-Lys-D-Ala-D-Ala) + di-trans,poly-cis-Undecaprenyl phosphate => MurAc(oyl-L-Ala-D-gamma-Glu-L-Lys-D-Ala-D-Ala)-diphospho-undecaprenol. UDPMurNAc(oyl-L-Ala-D-gamma-Glu-L-Lys-D-Ala-D-Ala) + di-trans,poly-cis-Undecaprenyl phosphate <=> UMP + MurAc(oyl-L-Ala-D-gamma-Glu-L-Lys-D-Ala-D-Ala)-diphospho-undecaprenol (R05629, EC 2.7.8.13). Catalysed by phospho-N-acetylmuramoyl-pentapeptide-transferase: mraY (CNZW441b_0475).
- MurAc(oyl-L-Ala-D-gamma-Glu-L-Lys-D-Ala-D-Ala)-diphospho-undecaprenol => Undecaprenyl-diphospho-N-acetylmuramoyl-(N-acetylglucosamine)-L-alanyl-gamma-D-glutamyl-L-lysyl-D-alanyl-D-alanine. MurAc(oyl-L-Ala-D-gamma-Glu-L-Lys-D-Ala-D-Ala)-diphospho-undecaprenol + UDP-N-acetyl-alpha-D-glucosamine <=> Undecaprenyl-diphospho-N-acetylmuramoyl-(N-acetylglucosamine)-L-alanyl-gamma-D-glutamyl-L-lysyl-D-alanyl-D-alanine + UDP (R05662, EC 2.4.1.227). Catalysed by UDP-N-acetylglucosamine--N-acetylmuramyl-(pentapeptide) pyrophosphoryl-undecaprenol N-acetylglucosamine transferase: murG (CNZW441b_0784).
- UDP-N-acetylmuramoyl-L-alanyl-D-glutamate => UDP-N-acetylmuramoyl-L-alanyl-gamma-D-glutamyl-meso-2,6-diaminopimelate. ATP + UDP-N-acetylmuramoyl-L-alanyl-D-glutamate + meso-2,6-Diaminoheptanedioate <=> ADP + Orthophosphate + UDP-N-acetylmuramoyl-L-alanyl-gamma-D-glutamyl-meso-2,6-diaminopimelate (R02788, EC 6.3.2.13). Catalysed by UDP-N-acetylmuramoyl-L-alanyl-D-glutamate--2,6-diaminopimelate ligase: murE (CNZW441b_0144).
- UDP-N-acetylmuramoyl-L-alanyl-gamma-D-glutamyl-meso-2,6-diaminopimelate + D-Alanyl-D-alanine => UDP-N-acetylmuramoyl-L-alanyl-D-glutamyl-6-carboxy-L-lysyl-D-alanyl-D-alanine. ATP + UDP-N-acetylmuramoyl-L-alanyl-gamma-D-glutamyl-meso-2,6-diaminopimelate + D-Alanyl-D-alanine <=> ADP + Orthophosphate + UDP-N-acetylmuramoyl-L-alanyl-D-glutamyl-6-carboxy-L-lysyl-D-alanyl-D-alanine (R04617, EC 6.3.2.10). Catalysed by UDP-N-acetylmuramoyl-tripeptide--D-alanyl-D-alanine ligase: murF.
- UDP-N-acetylmuramoyl-L-alanyl-D-glutamyl-6-carboxy-L-lysyl-D-alanyl-D-alanine + di-trans,poly-cis-Undecaprenyl phosphate => Undecaprenyl-diphospho-N-acetylmuramoyl-L-alanyl-D-glutamyl-meso-2,6-diaminopimeloyl-D-alanyl-D-alanine. UDP-N-acetylmuramoyl-L-alanyl-D-glutamyl-6-carboxy-L-lysyl-D-alanyl-D-alanine + di-trans,poly-cis-Undecaprenyl phosphate <=> UMP + Undecaprenyl-diphospho-N-acetylmuramoyl-L-alanyl-D-glutamyl-meso-2,6-diaminopimeloyl-D-alanyl-D-alanine (R05630, EC 2.7.8.13). Catalysed by phospho-N-acetylmuramoyl-pentapeptide-transferase: mraY.
- Undecaprenyl-diphospho-N-acetylmuramoyl-L-alanyl-D-glutamyl-meso-2,6-diaminopimeloyl-D-alanyl-D-alanine => Undecaprenyl-diphospho-N-acetylmuramoyl-(N-acetylglucosamine)-L-alanyl-D-glutamyl-meso-2,6-diaminopimeloyl-D-alanyl-D-alanine. Undecaprenyl-diphospho-N-acetylmuramoyl-L-alanyl-D-glutamyl-meso-2,6-diaminopimeloyl-D-alanyl-D-alanine + UDP-N-acetyl-alpha-D-glucosamine <=> Undecaprenyl-diphospho-N-acetylmuramoyl-(N-acetylglucosamine)-L-alanyl-D-glutamyl-meso-2,6-diaminopimeloyl-D-alanyl-D-alanine + UDP (R05032, EC 2.4.1.227). Catalysed by UDP-N-acetylglucosamine--N-acetylmuramyl-(pentapeptide) pyrophosphoryl-undecaprenol N-acetylglucosamine transferase: murG.
- UDP-N-acetyl-3-(1-carboxyvinyl)-D-glucosamine => UDP-N-acetylmuramate. UDP-N-acetylmuramate + NADP+ <=> UDP-N-acetyl-3-(1-carboxyvinyl)-D-glucosamine + NADPH + H+ (R03192, EC 1.3.1.98). Catalysed by UDP-N-acetylmuramate dehydrogenase: murB.
- D-Alanine <=> D-Alanyl-D-alanine. ATP + 2 D-Alanine <=> ADP + Orthophosphate + D-Alanyl-D-alanine (R01150, EC 6.3.2.4). Catalysed by D-alanine-D-alanine ligase: ddlA (CNZW441b_0700).
- trans,trans-Farnesyl diphosphate => di-trans,poly-cis-Undecaprenyl diphosphate. trans,trans-Farnesyl diphosphate + 8 Isopentenyl diphosphate <=> di-trans,poly-cis-Undecaprenyl diphosphate + 8 Diphosphate (R06447, EC 2.5.1.31). Catalysed by undecaprenyl diphosphate synthase: ispU (CNZW441b_0569).
- di-trans,poly-cis-Undecaprenyl diphosphate => di-trans,poly-cis-Undecaprenyl phosphate. di-trans,poly-cis-Undecaprenyl diphosphate + H2O <=> di-trans,poly-cis-Undecaprenyl phosphate + Orthophosphate (R05627, EC 3.6.1.27). Catalysed by undecaprenyl-diphosphatase: bacA (CNZW441b_1511).

Other genes on the map
- ftsI (CNZW441b_0980): cell division protein FtsI / penicillin-binding protein [K03587; EC 3.4.16.4]
- ftsW (CNZW441b_0783): peptidoglycan glycosyltransferase [K03588; EC 2.4.99.28]
- pbpA (CNZW441b_1070): penicillin-binding protein 1A [K05366; EC 2.4.99.28, 3.4.16.4]
- mrdA (CNZW441b_0868): penicillin-binding protein 2 [K05515; EC 3.4.16.4]
- rodA (CNZW441b_0403): peptidoglycan glycosyltransferase [K05837; EC 2.4.99.28]

This pathway is Peptidoglycan biosynthesis - Campylobacter novaezeelandiae.
KEGG pathway cnv00550
Class: Metabolism > Glycan biosynthesis and metabolism
